Terpenoid biosynthesis in Colletotrichum incanum

Class: Secondary metabolite biosynthesis. Proteins placed by automatic annotation (unreviewed entries).

Member: 4-hydroxybenzoate polyprenyltransferase (EC 2.5.1.39). Genes: CI238_10014 (A0A167ANL5)
  an all-trans-polyprenyl diphosphate + 4-hydroxybenzoate = a 4-hydroxy-3-(all-trans-polyprenyl)benzoate + diphosphate [RHEA:44504]
Other members. Genes: CI238_01040 (A0A161Y6M4), CI238_11501 (A0A162N1Q9)
